Organism: Tsukamurella paurometabola DSM 20162. Proteins placed by automatic annotation (unreviewed entries).

Sub-pathway: dimethylallyl diphosphate from (2E)-4-hydroxy-3-methylbutenyl diphosphate
Step 1 of 1: 4-hydroxy-3-methylbut-2-enyl diphosphate reductase (EC 1.17.7.4). Genes: ispH (Tpau_3114, D5UUY3)
  isopentenyl diphosphate + 2 oxidized [2Fe-2S]-[ferredoxin] + H2O = (2E)-4-hydroxy-3-methylbut-2-enyl diphosphate + 2 reduced [2Fe-2S]-[ferredoxin] + 2 H(+) [RHEA:24488]
  dimethylallyl diphosphate + 2 oxidized [2Fe-2S]-[ferredoxin] + H2O = (2E)-4-hydroxy-3-methylbut-2-enyl diphosphate + 2 reduced [2Fe-2S]-[ferredoxin] + 2 H(+) [RHEA:24825]

Pathway: dimethylallyl diphosphate biosynthesis (isoprenoid biosynthesis) in Tsukamurella paurometabola DSM 20162.
